Ethanolamine degradation in Acetobacter oeni

Class: Amine and polyamine degradation. Proteins placed by automatic annotation (unreviewed entries).

Member: ethanolamine ammonia-lyase (EC 4.3.1.7). Genes: eutB (AOE01nite_15950, A0A511XKA8), eutC (AOE01nite_15960, A0A511XKB1)
  ethanolamine = acetaldehyde + NH4(+) [RHEA:15313]
